Pathway: D-Amino acid metabolism - Dolichospermum flos-aquae
KEGG pathway dfs00470
Organism: Dolichospermum flos-aquae (Prokaryotes > Bacteria > Cyanobacteriota > Dolichospermum)
Projected from a reference pathway through KEGG orthologs, so not all of it need apply to this organism.
Class: Metabolism > Metabolism of other amino acids

[Reactions]
L-Alanine <=> D-Alanine (R00401, EC 5.1.1.1). Catalysed by alanine racemase: HGD76_13720.
D-Alanine => D-Alanyl-D-alanine. ATP + 2 D-Alanine <=> ADP + Orthophosphate + D-Alanyl-D-alanine (R01150, EC 6.3.2.4). Catalysed by D-alanine-D-alanine ligase: HGD76_03070.
L-Aspartate <=> D-Aspartate (R00491, EC 5.1.1.13). Catalysed by aspartate racemase: HGD76_20470.
D-Glutamine => D-Glutamate. D-Glutamine + H2O <=> D-Glutamate + Ammonia (R01579, EC 3.5.1.2). Catalysed by glutaminase: HGD76_17595; phosphoribosylformylglycinamidine synthase subunit PurQ / glutaminase: purQ (HGD76_20520).
D-Glutamate => UDP-N-acetylmuramoyl-L-alanyl-D-glutamate. ATP + UDP-N-acetylmuramoyl-L-alanine + D-Glutamate <=> ADP + Orthophosphate + UDP-N-acetylmuramoyl-L-alanyl-D-glutamate (R02783, EC 6.3.2.9). Catalysed by UDP-N-acetylmuramoylalanine--D-glutamate ligase: HGD76_09130.
D-Glutamate => N-Acetyl-D-glutamate. D-Glutamate + Acetyl-CoA <=> N-Acetyl-D-glutamate + CoA (R13096, EC 2.3.1.-). Catalysed by D-glutamate N-acetyltransferase: HGD76_05675.
N-Acetyl-D-glutamate <=> N-Acetyl-L-glutamate (R13097, EC 5.1.1.25). Catalysed by L-Ala-D/L-Glu epimerase / N-acetyl-D-glutamate racemase: HGD76_05670.
L-Glutamate <=> D-Glutamate (R00260, EC 5.1.1.3). Catalysed by glutamate racemase: HGD76_22665.
LL-2,6-Diaminoheptanedioate <=> meso-2,6-Diaminoheptanedioate (R02735, EC 5.1.1.7). Catalysed by diaminopimelate epimerase: HGD76_11610.
meso-2,6-Diaminoheptanedioate => L-Lysine. meso-2,6-Diaminoheptanedioate <=> L-Lysine + CO2 (R00451, EC 4.1.1.20). Catalysed by diaminopimelate decarboxylase: lysA (HGD76_21540).
